L-lysine degradation via saccharopine pathway in Pseudolysobacter antarcticus

Class: Amino-acid degradation. Proteins placed by automatic annotation (unreviewed entries).

Sub-pathway: glutaryl-CoA from L-lysine
Step 6 of 6: dihydrolipoyllysine-residue succinyltransferase (EC 2.3.1.61). Genes: odhB (ELE36_08905, A0A411HIX4)
  N(6)-[(R)-dihydrolipoyl]-L-lysyl-[protein] + succinyl-CoA = N(6)-[(R)-S(8)-succinyldihydrolipoyl]-L-lysyl-[protein] + CoA [RHEA:15213]
